Pathway: Protein export - Paroceanicella profunda
KEGG pathway ppru03060
Organism: Paroceanicella profunda (Prokaryotes > Bacteria > Alphaproteobacteria > Paroceanicella)
The steps and any description are KEGG's general ones. This genome's genes are matched to them by orthology.
Class: Genetic Information Processing > Folding, sorting and degradation

[Genes]
* secY (FDP22_01610): preprotein translocase subunit SecY [K03076]
* secE (FDP22_01775): preprotein translocase subunit SecE [K03073]
* secG (FDP22_02610): preprotein translocase subunit SecG [K03075]
* secD (FDP22_11595): protein translocase subunit SecD [K03072]
* secF (FDP22_11600): protein translocase subunit SecF [K03074]
* yajC (FDP22_11590): preprotein translocase subunit YajC [K03210]
* yidC (FDP22_01495): membrane protein insertase YidC [K03217]
* secA (FDP22_09790): preprotein translocase subunit SecA [K03070; EC 7.4.2.8]
* secB (FDP22_05570): protein-export chaperone SecB [K03071]
* FDP22_03710: signal recognition particle protein [K03106; EC 3.6.5.4]
* ffs (FDP22_12070): signal recognition particle sRNA small type [K01983]
* ftsY (FDP22_14230): signal recognition particle-docking protein FtsY [K03110]
* FDP22_14405: twin-arginine translocase TatA/TatE family subunit [K03116]
* tatB (FDP22_14410): twin-arginine translocase subunit TatB [K03117]
* tatC (FDP22_14415): twin-arginine translocase subunit TatC [K03118]
* lepB (FDP22_10565): signal peptidase I [K03100; EC 3.4.21.89]
* lspA (FDP22_08360): signal peptidase II [K03101; EC 3.4.23.36]
* lspA (FDP22_23295): signal peptidase II [K03101; EC 3.4.23.36]
* lspA (FDP22_23850): signal peptidase II [K03101; EC 3.4.23.36]
